Pathway: Pantothenate and CoA biosynthesis - Metarhizium brunneum
KEGG pathway mbrn00770
Organism: Metarhizium brunneum (Eukaryotes > Fungi > Ascomycetes > Sordariomycetes)
Genes are placed on KEGG's reference pathway by orthology. The organism may not use every step.
Class: Metabolism > Metabolism of cofactors and vitamins

## Pantothenate biosynthesis, valine/L-aspartate => pantothenate (module M00119, partly present)
1) L-Valine <=> 3-Methyl-2-oxobutanoic acid. L-Valine + 2-Oxoglutarate <=> 3-Methyl-2-oxobutanoic acid + L-Glutamate (R01214, EC 2.6.1.42). Catalysed by branched-chain amino acid aminotransferase: BAT2 (26239668), atnJ_1 (26243653), htyB (26245191), eca39 (26247274), atnJ_0 (26247717).
2) 3-Methyl-2-oxobutanoic acid => 2-Dehydropantoate. 5,10-Methylenetetrahydrofolate + 3-Methyl-2-oxobutanoic acid + H2O <=> Tetrahydrofolate + 2-Dehydropantoate (R01226, EC 2.1.2.11). Catalysed by 3-methyl-2-oxobutanoate hydroxymethyltransferase: panB (90967647).
3) 2-Dehydropantoate <=> (R)-Pantoate. (R)-Pantoate + NADP+ <=> 2-Dehydropantoate + NADPH + H+ (R02472, EC 1.1.1.169). Catalysed by 2-dehydropantoate 2-reductase: BEA2 (26242688), PANE (26245493).
4) New starting compound: L-Aspartate => beta-Alanine. Reaction R00489. No gene is listed for this step.
5) (R)-Pantoate + beta-Alanine => Pantothenate. ATP + (R)-Pantoate + beta-Alanine <=> AMP + Diphosphate + Pantothenate (R02473, EC 6.3.2.1). Catalysed by pantoate--beta-alanine ligase: panC (26241733).

## Coenzyme A biosynthesis, pantothenate => CoA (module M00120, partly present)
1) Pantothenate => D-4'-Phosphopantothenate. ATP + Pantothenate <=> ADP + D-4'-Phosphopantothenate (R03018, EC 2.7.1.33). Catalysed by type II pantothenate kinase: PANK (26245616).
2) D-4'-Phosphopantothenate => (R)-4'-Phosphopantothenoyl-L-cysteine. ATP + D-4'-Phosphopantothenate + L-Cysteine <=> AMP + Diphosphate + (R)-4'-Phosphopantothenoyl-L-cysteine (R04230, EC 6.3.2.51). Catalysed by phosphopantothenate---cysteine ligase (ATP): CAB2 (26245559).
3) (R)-4'-Phosphopantothenoyl-L-cysteine => Pantetheine 4'-phosphate. (R)-4'-Phosphopantothenoyl-L-cysteine <=> Pantetheine 4'-phosphate + CO2 (R03269, EC 4.1.1.36). Catalysed by phosphopantothenoylcysteine decarboxylase: HAL3A (26247272).
4) Pantetheine 4'-phosphate <=> Dephospho-CoA. Reaction R03035. No gene is listed for this step.
5) Dephospho-CoA => CoA. ATP + Dephospho-CoA <=> ADP + CoA (R00130, EC 2.7.1.24). Catalysed by dephospho-CoA kinase: CAB5 (26244904).

## Further reactions
* 3-Aminopropanal => beta-Alanine. 3-Aminopropanal + NAD+ + H2O <=> beta-Alanine + NADH + H+ (R00904, EC 1.2.1.3). Catalysed by aldehyde dehydrogenase (NAD+): ALTA10_0 (26238360), G6M90_00g073670 (26241731), ALDH (26241987), CLAH10 (26244104), citD (26245844), ALTA10_3 (26246478), ALTA10_1 (26246564), ALDH (26247599).
* CoA + Apo-[acyl-carrier protein] => Acyl-carrier protein + Adenosine 3',5'-bisphosphate. CoA + Apo-[acyl-carrier protein] <=> Adenosine 3',5'-bisphosphate + Acyl-carrier protein (R01625, EC 2.7.8.7, 2.7.8.-). Catalysed by holo-[acyl-carrier protein] synthase: G6M90_00g025030 (26237521); 4'-phosphopantetheinyl transferase: npgA (26242993).
* Pyruvate => (S)-2-Acetolactate. (S)-2-Acetolactate + CO2 <=> 2 Pyruvate (R00226, EC 2.2.1.6). Catalysed by acetolactate synthase I/II/III large subunit: ILV2 (26243192); acetolactate synthase I/III small subunit: ILV6 (26242443).
* (S)-2-Acetolactate => (R)-2,3-Dihydroxy-3-methylbutanoate. (R)-2,3-Dihydroxy-3-methylbutanoate + NADP+ <=> (S)-2-Acetolactate + NADPH + H+ (R04439, EC 1.1.1.86). Catalysed by ketol-acid reductoisomerase: ilv-2 (26241504).
* (R)-2,3-Dihydroxy-3-methylbutanoate => 3-Methyl-2-oxobutanoic acid. (R)-2,3-Dihydroxy-3-methylbutanoate <=> 3-Methyl-2-oxobutanoic acid + H2O (R04441, EC 4.2.1.9). Catalysed by dihydroxy-acid dehydratase: G6M90_00g041230 (26240032), G6M90_00g045470 (90967706).
* Pantetheine => Pantetheine 4'-phosphate. ATP + Pantetheine <=> ADP + Pantetheine 4'-phosphate (R02971, EC 2.7.1.33). Catalysed by type II pantothenate kinase: PANK.
* N-((R)-Pantothenoyl)-L-cysteine => (R)-4'-Phosphopantothenoyl-L-cysteine. ATP + N-((R)-Pantothenoyl)-L-cysteine <=> ADP + (R)-4'-Phosphopantothenoyl-L-cysteine (R04391, EC 2.7.1.33). Catalysed by type II pantothenate kinase: PANK.

## Modules complete in this genome
* Valine/isoleucine biosynthesis, pyruvate => valine / 2-oxobutanoate => isoleucine (M00019)
